Carbohydrate-active enzymes of one genome, by CAZy family (locus or protein name [GenBank protein]).
Glycoside Hydrolases (GH) in 47 proteins; GlycosylTransferases (GT) in 31 proteins; Polysaccharide Lyases (PL) in 4 proteins; Carbohydrate Esterases (CE) in 9 proteins; Auxiliary Activitys (AA) in 1 proteins; Carbohydrate-Binding Modules (CBM) in 16 proteins

GH1 (3): N7M99_04985 [UXN55780.1]; N7M99_04095 [UXN55617.1]; N7M99_16665 [UXN54015.1]
GH2 (1): N7M99_16835 [UXN54047.1]
GH3 (2): N7M99_19270 (NagZ) [UXN54488.1]; N7M99_12570 (BglX) [UXN53240.1]
GH4 (6): N7M99_05820 [UXN55936.1]; N7M99_06335 [UXN56034.1]; N7M99_20085 [UXN54637.1]; N7M99_07500 [UXN56245.1]; N7M99_04625 [UXN55711.1]; N7M99_07050 [UXN56158.1]
GH5 (1): N7M99_04120 [UXN55621.1]
GH13 (1): N7M99_15695 (TreC) [UXN53833.1]
GH13+CBM26+CBM25 (1): N7M99_13390 [UXN53398.1]
GH16 (1): N7M99_06180 [UXN56005.1]
GH18+CBM5 (1): N7M99_05835 [UXN55938.1]
GH23 (1): N7M99_01585 [UXN55154.1]
GH31 (2): N7M99_04015 [UXN55601.1]; N7M99_14355 (YicI) [UXN53579.1]
GH32 (4): N7M99_12575 [UXN56953.1]; N7M99_19215 [UXN54478.1]; N7M99_16790 [UXN54038.1]; N7M99_19220 [UXN54479.1]
GH42 (2): N7M99_12335 [UXN53196.1]; N7M99_07980 [UXN56913.1]
GH43 (1): N7M99_08735 [UXN56921.1]
GH43+CBM91 (2): N7M99_05385 [UXN55855.1]; N7M99_14435 [UXN53594.1]
GH51 (2): N7M99_04550 [UXN56883.1]; N7M99_08725 [UXN56920.1]
GH53 (1): N7M99_07975 [UXN56333.1]
GH67 (1): N7M99_05390 [UXN55856.1]
GH73 (1): N7M99_15405 [UXN56974.1]
GH78 (1): N7M99_07645 [UXN56271.1]
GH81+CBM56 (1): N7M99_08675 [UXN56464.1]
GH88 (1): N7M99_17495 [UXN54174.1]
GH95 (1): N7M99_14385 [UXN53584.1]
GH105 (1): N7M99_14440 [UXN53595.1]
GH127 (1): N7M99_15960 [UXN53881.1]
GH170 (2): N7M99_04085 [UXN55615.1]; N7M99_07075 [UXN56163.1]
GHnc (3): N7M99_10305 [UXN56764.1]; N7M99_20400 [UXN54693.1]; N7M99_03725 [UXN55544.1]
GT1 (1): N7M99_18910 [UXN54433.1]
GT2 (9): N7M99_18160 [UXN54291.1]; N7M99_05140 [UXN55808.1]; N7M99_16575 [UXN53999.1]; N7M99_19165 [UXN54469.1]; N7M99_19140 [UXN54464.1]; N7M99_00940 [UXN56849.1]; N7M99_05155 [UXN55810.1]; N7M99_16605 [UXN54005.1]; N7M99_19135 [UXN54463.1]
GT4 (9): N7M99_16580 [UXN54000.1]; N7M99_05120 [UXN55804.1]; N7M99_05135 [UXN55807.1]; N7M99_21340 [UXN54851.1]; N7M99_20125 (BshA) [UXN54645.1]; N7M99_09475 [UXN56615.1]; N7M99_21290 (fragment) [UXN54841.1]; N7M99_20015 [UXN54625.1]; N7M99_09480 [UXN56616.1]
GT8 (1): N7M99_12480 [UXN53222.1]
GT28 (1): N7M99_17750 [UXN54220.1]
GT45 (1): N7M99_05130 [UXN55806.1]
GT51 (5): N7M99_11665 [UXN53075.1]; N7M99_00370 [UXN54923.1]; N7M99_19470 [UXN54528.1]; N7M99_12665 [UXN53258.1]; N7M99_13000 [UXN53323.1]
GT119 (4): N7M99_12055 [UXN53147.1]; N7M99_00165 (RodA) [UXN54884.1]; N7M99_00160 (FtsW) [UXN54883.1]; N7M99_02495 (SpovE) [UXN55315.1]
PL1 (1): N7M99_17635 [UXN56991.1]
PL9 (1): N7M99_16115 [UXN53909.1]
PL10 (1): N7M99_14400 (PelA) [UXN53587.1]
PL11 (1): N7M99_04530 [UXN55696.1]
CE4 (5): N7M99_18740 (PdaB) [UXN54400.1]; N7M99_15545 (PdaA) [UXN53804.1]; N7M99_09795 [UXN56674.1]; N7M99_14895 [UXN53681.1]; N7M99_03175 [UXN55440.1]
CE7 (1): N7M99_09915 [UXN56696.1]
CE9 (1): N7M99_12755 (NagA) [UXN53275.1]
CE14 (1): N7M99_20120 (Bshb1) [UXN54644.1]
CEnc (1): N7M99_05630 [UXN55901.1]
AA10+CBM5 (1): N7M99_14500 [UXN53607.1]
CBM5+CBM5 (1): N7M99_12525 [UXN53231.1]
CBM34+GH13 (1): N7M99_10990 [UXN52946.1]
CBM50 (6): N7M99_01475 [UXN55132.1]; N7M99_13070 (SafA) [UXN53337.1]; N7M99_07885 [UXN56318.1]; N7M99_13615 [UXN53440.1]; N7M99_20855 [UXN54777.1]; N7M99_01050 (SpoviD) [UXN55049.1]
CBM50+CBM50+GH18 (1): N7M99_19205 [UXN54476.1]

The entry described above is Shouchella clausii SF174.